Pyruvate metabolism - Nocardioides bizhenqiangii
KEGG pathway nbi00620
Organism: Nocardioides bizhenqiangii (Prokaryotes > Bacteria > Actinomycetota > Nocardioides)
Genes are placed on KEGG's reference pathway by orthology. The organism may not use every step.
Only part of this genome's gene assignments is listed here.
Class: Metabolism > Carbohydrate metabolism

Pyruvate oxidation, pyruvate => acetyl-CoA (module M00307, complete in this genome)
(1) Pyruvate + Thiamin diphosphate => 2-(alpha-Hydroxyethyl)thiamine diphosphate. Pyruvate + Thiamin diphosphate <=> 2-(alpha-Hydroxyethyl)thiamine diphosphate + CO2 (R00014, EC 1.2.4.1). Catalysed by pyruvate dehydrogenase E1 component: aceE (SHK19_08790).
(2) 2-(alpha-Hydroxyethyl)thiamine diphosphate + Enzyme N6-(lipoyl)lysine <=> [Dihydrolipoyllysine-residue acetyltransferase] S-acetyldihydrolipoyllysine + Thiamin diphosphate (R03270, EC 1.2.4.1). Catalysed by pyruvate dehydrogenase E1 component: aceE.
(3) [Dihydrolipoyllysine-residue acetyltransferase] S-acetyldihydrolipoyllysine <=> Acetyl-CoA + Enzyme N6-(dihydrolipoyl)lysine. Acetyl-CoA + Enzyme N6-(dihydrolipoyl)lysine <=> CoA + [Dihydrolipoyllysine-residue acetyltransferase] S-acetyldihydrolipoyllysine (R02569, EC 2.3.1.12). Catalysed by pyruvate dehydrogenase E2 component (dihydrolipoyllysine-residue acetyltransferase): sucB (SHK19_09630).
- Alternative to steps 1-3: Pyruvate => Acetyl-CoA. Pyruvate + CoA + NAD+ <=> Acetyl-CoA + CO2 + NADH + H+ (R00209, EC 1.2.1.104). Catalysed by pyruvate dehydrogenase E1 component: aceE; dihydrolipoyl dehydrogenase: lpdA (SHK19_09635), lpdA (SHK19_16590); pyruvate dehydrogenase E2 component (dihydrolipoyllysine-residue acetyltransferase): sucB. Alternatively: 2 Reduced ferredoxin + Acetyl-CoA + CO2 + 2 H+ <=> 2 Oxidized ferredoxin + Pyruvate + CoA (R01196, EC 1.2.7.11). Catalysed by 2-oxoglutarate/2-oxoacid ferredoxin oxidoreductase subunit alpha: SHK19_02000; 2-oxoglutarate/2-oxoacid ferredoxin oxidoreductase subunit beta: SHK19_01995.
(4) Enzyme N6-(dihydrolipoyl)lysine <=> Enzyme N6-(lipoyl)lysine. Enzyme N6-(dihydrolipoyl)lysine + NAD+ <=> Enzyme N6-(lipoyl)lysine + NADH + H+ (R07618, EC 1.8.1.4). Catalysed by dihydrolipoyl dehydrogenase: lpdA.

Further reactions
- Oxaloacetate <=> (S)-Malate. (S)-Malate + NAD+ <=> Oxaloacetate + NADH + H+ (R00342, EC 1.1.1.37). Catalysed by malate dehydrogenase: SHK19_17060.
- Phosphoenolpyruvate => Pyruvate. ATP + Pyruvate <=> ADP + Phosphoenolpyruvate (R00200, EC 2.7.1.40). Catalysed by pyruvate kinase: pyk (SHK19_13405).
- Acetyl phosphate => Acetate. Acetyl phosphate + H2O <=> Acetate + Orthophosphate (R00317, EC 3.6.1.7). Catalysed by acylphosphatase: SHK19_12655.
- Acetate <=> Acetyl adenylate. ATP + Acetate <=> Diphosphate + Acetyl adenylate (R00316, EC 6.2.1.1). Catalysed by acetyl-CoA synthetase: acs (SHK19_00795).
- Acetyl adenylate <=> Acetyl-CoA. Acetyl adenylate + CoA <=> AMP + Acetyl-CoA (R00236, EC 6.2.1.1). Catalysed by acetyl-CoA synthetase: acs.
- Acetyl-CoA => Acetoacetyl-CoA. 2 Acetyl-CoA <=> CoA + Acetoacetyl-CoA (R00238, EC 2.3.1.9). Catalysed by acetyl-CoA C-acetyltransferase: SHK19_00365, SHK19_05900, SHK19_12290, SHK19_12985, SHK19_14390.
- Acetyl-CoA => (S)-Malate. (S)-Malate + CoA <=> Acetyl-CoA + H2O + Glyoxylate (R00472, EC 2.3.3.9). Catalysed by malate synthase: SHK19_04480.
- (S)-Malate <=> Pyruvate. (S)-Malate + NAD+ <=> Pyruvate + CO2 + NADH + H+ (R00214, EC 1.1.1.38). Catalysed by malate dehydrogenase (oxaloacetate-decarboxylating): SHK19_14750, SHK19_20590.
- Pyruvate => Oxaloacetate. ATP + Pyruvate + HCO3- <=> ADP + Orthophosphate + Oxaloacetate (R00344, EC 6.4.1.1). Catalysed by pyruvate carboxylase: SHK19_16375.
- Acetyl-CoA => Malonyl-CoA. ATP + Acetyl-CoA + HCO3- <=> ADP + Orthophosphate + Malonyl-CoA (R00742, EC 6.4.1.2). Catalysed by acetyl-CoA/propionyl-CoA/long-chain acyl-CoA carboxylase, biotin carboxylase, biotin carboxyl carrier protein: SHK19_16350; acetyl-CoA/propionyl-CoA carboxylase carboxyl transferase subunit: SHK19_08755.
- Acetyl-CoA => alpha-Isopropylmalate. alpha-Isopropylmalate + CoA <=> Acetyl-CoA + 3-Methyl-2-oxobutanoic acid + H2O (R01213, EC 2.3.3.13). Catalysed by 2-isopropylmalate synthase: cimA (SHK19_07055), leuA (SHK19_08345).
- Phosphoenolpyruvate => Pyruvate. Nucleoside triphosphate + Pyruvate <=> NDP + Phosphoenolpyruvate (R02320, EC 2.7.1.40). Catalysed by pyruvate kinase: pyk.
- Oxaloacetate <=> Phosphoenolpyruvate. GTP + Oxaloacetate <=> GDP + Phosphoenolpyruvate + CO2 (R00431, EC 4.1.1.32). Catalysed by phosphoenolpyruvate carboxykinase (GTP): SHK19_20485.
- Oxaloacetate <=> Phosphoenolpyruvate. ITP + Oxaloacetate <=> IDP + Phosphoenolpyruvate + CO2 (R00726, EC 4.1.1.32). Catalysed by phosphoenolpyruvate carboxykinase (GTP): SHK19_20485.
- (S)-Malate <=> Fumarate. (S)-Malate <=> Fumarate + H2O (R01082, EC 4.2.1.2). Catalysed by fumarate hydratase, class I: SHK19_17775; fumarate hydratase, class II: SHK19_17835.
- Fumarate => Succinate. Quinone + Succinate <=> Hydroquinone + Fumarate (R02164, EC 1.3.5.1). Catalysed by succinate dehydrogenase flavoprotein subunit: frdA (SHK19_21755); succinate dehydrogenase iron-sulfur subunit: SHK19_21750; succinate dehydrogenase subunit D: frdD (SHK19_21740).
- Ethanol <=> Acetaldehyde. Ethanol + NADP+ <=> Acetaldehyde + NADPH + H+ (R00746, EC 1.1.1.2). Catalysed by alcohol dehydrogenase (NADP+): SHK19_18530.
- Acetaldehyde <=> Acetyl-CoA. Acetaldehyde + CoA + NAD+ <=> Acetyl-CoA + NADH + H+ (R00228, EC 1.2.1.10). Catalysed by acetaldehyde dehydrogenase / alcohol dehydrogenase: SHK19_11000; acetaldehyde dehydrogenase: SHK19_12545.
- Acetaldehyde <=> Acetate. Acetaldehyde + NAD+ + H2O <=> Acetate + NADH + H+ (R00710, EC 1.2.1.3). Catalysed by aldehyde dehydrogenase (NAD+): SHK19_09525, SHK19_12755, SHK19_15115, SHK19_16665, SHK19_17320.
- Ethanol <=> Acetaldehyde. Ethanol + NAD+ <=> Acetaldehyde + NADH + H+ (R00754, EC 1.1.1.1). Catalysed by acetaldehyde dehydrogenase / alcohol dehydrogenase: SHK19_11000; alcohol dehydrogenase, propanol-preferring: SHK19_09460, SHK19_15645.
- (R)-S-Lactoylglutathione => (R)-Lactate. (R)-S-Lactoylglutathione + H2O <=> Glutathione + (R)-Lactate (R01736, EC 3.1.2.6). Catalysed by hydroxyacylglutathione hydrolase: SHK19_10335.
- (R)-S-Lactoylglutathione <=> Methylglyoxal. (R)-S-Lactoylglutathione <=> Glutathione + Methylglyoxal (R02530, EC 4.4.1.5). Catalysed by lactoylglutathione lyase: SHK19_20420.

Modules complete in this genome
- Pyruvate oxidation, pyruvate => acetyl-CoA (M00307)
